EMBL GEMs Paraburkholderia rhizoxinica HKI 454: Transport
Organism: Paraburkholderia rhizoxinica HKI 454
42 reactions and 41 genes.
The model file names no subsystems; reactions are grouped by the subsystem or pathway that their identifiers have in BiGG, VMH, KEGG or MetaCyc, so a group may be only a fragment of its pathway.

reaction | equation | compartment | EC | gene rule | PMID
2 Phosphoglycolate transport inout via proton symport | H+ [extracellular space] + 2-Phosphoglycolate [extracellular space] <-> 2-Phosphoglycolate [cytosol] + H+ [cytosol] | several | - | - | -
Agmatine/putrescine antiporter (periplasm) | Putrescine [cytosol] + Agmatine [periplasm] <-> Agmatine [cytosol] + Putrescine [periplasm] | several | - | WP_013428435.1 | -
L-arabinose transport via proton symport | L-Arabinose [extracellular space] + H+ [extracellular space] <-> L-Arabinose [cytosol] + H+ [cytosol] | several | - | WP_013433834.1 | -
L-aspartate transport via ABC system | ATP [cytosol] + H2O [cytosol] + L-Aspartate [extracellular space] -> ADP [cytosol] + L-Aspartate [cytosol] + H+ [cytosol] + Phosphate [cytosol] | several | 3.6.3.21 | WP_013436290.1 and WP_013436291.1 and WP_041753848.1 and WP_041754494.1 | -
Citrate transport via acetate antiport | Acetate [cytosol] + Citrate [extracellular space] -> Citrate [cytosol] + Acetate [extracellular space] | several | - | WP_013428509.1 | -
Citrate transport in via Ca complex | Calcium [extracellular space] + Citrate [extracellular space] + H+ [extracellular space] -> Calcium [cytosol] + Citrate [cytosol] + H+ [cytosol] | several | - | WP_013428792.1 | -
Cobalt (Co+2) transport via diffusion (extracellular to cytoplasm) | Co2+ [cytosol] <-> Co2+ [extracellular space] | several | - | WP_041754951.1 | -
Chromate transport out via proton antiport | H+ [extracellular space] + Chromate [cytosol] -> H+ [cytosol] + Chromate [extracellular space] | several | - | - | -
D-alanine transport via proton symport | D-Alanine [extracellular space] + H+ [extracellular space] <-> D-Alanine [cytosol] + H+ [cytosol] | several | - | WP_013429057.1 | -
Iron (II) transport via ABC system | ATP [cytosol] + H2O [cytosol] + Fe2+ [extracellular space] -> ADP [cytosol] + Fe2+ [cytosol] + H+ [cytosol] + Phosphate [cytosol] | several | - | WP_013434101.1 or WP_013434917.1 | -
D-fructose transport via PEP:Pyr PTS | Phosphoenolpyruvate [cytosol] + D-Fructose [extracellular space] -> D-Fructose 1-phosphate [cytosol] + Pyruvate [cytosol] | several | - | WP_013436353.1 or (WP_013436353.1 and WP_013436413.1 and WP_041753882.1) | -
L-glutamate transport via ABC system | ATP [cytosol] + H2O [cytosol] + L-Glutamate [extracellular space] -> ADP [cytosol] + L-Glutamate [cytosol] + H+ [cytosol] + Phosphate [cytosol] | several | 3.6.3.21 | WP_013436290.1 and WP_013436291.1 and WP_041753848.1 and WP_041754494.1 | -
Glycine betaine transport via proton symport, reversible | Glycine betaine [extracellular space] + H+ [extracellular space] <-> Glycine betaine [cytosol] + H+ [cytosol] | several | - | - | -
Glycerol transport via uniport (facilitated diffusion) | Glycerol [extracellular space] -> Glycerol [cytosol] | several | - | WP_013428770.1 | -
Hexadecanoate transport via proton symport | H+ [periplasm] + Hexadecanoate (n-C16:0) [periplasm] -> H+ [cytosol] + Hexadecanoate (n-C16:0) [cytosol] | several | - | WP_041754350.1 | -
L-histidine transport via ABC system | ATP [cytosol] + H2O [cytosol] + L-Histidine [extracellular space] -> ADP [cytosol] + H+ [cytosol] + L-Histidine [cytosol] + Phosphate [cytosol] | several | 3.6.3.21 | WP_013428348.1 and WP_013436039.1 and WP_013436041.1 and WP_041753372.1 | -
L histidine reversible transport via proton symport | H+ [extracellular space] + L-Histidine [extracellular space] <-> H+ [cytosol] + L-Histidine [cytosol] | several | - | WP_013428435.1 | -
Potassium ABC transporter | ATP [cytosol] + H2O [cytosol] + Potassium [extracellular space] -> ADP [cytosol] + H+ [cytosol] + Potassium [cytosol] + Phosphate [cytosol] | several | 3.6.3.12 | WP_013428887.1 and WP_013428888.1 and WP_041755051.1 | -
L-leucine transport via ABC system | ATP [cytosol] + H2O [cytosol] + L-Leucine [extracellular space] -> ADP [cytosol] + H+ [cytosol] + L-Leucine [cytosol] + Phosphate [cytosol] | several | - | WP_013434327.1 and WP_013434648.1 and WP_013434649.1 and WP_041753909.1 and WP_041754047.1 | -
L lysine transport out via proton antiport reversible | L-Lysine [cytosol] + H+ [extracellular space] -> H+ [cytosol] + L-Lysine [extracellular space] | several | - | WP_013435502.1 | -
Malate HNa lactate antiporter | L-Lactate [cytosol] + Sodium [cytosol] + 2 H+ [extracellular space] + L-Malate [extracellular space] -> 2 H+ [cytosol] + L-Malate [cytosol] + L-Lactate [extracellular space] + Sodium [extracellular space] | several | - | - | -
L malate reversible transport via proton symport | H+ [extracellular space] + L-Malate [extracellular space] <-> H+ [cytosol] + L-Malate [cytosol] | several | - | WP_013436778.1 | -
Mannotetraose transport via ABC transporter | ATP [cytosol] + H2O [cytosol] + Mannotetraose [extracellular space] -> ADP [cytosol] + H+ [cytosol] + Phosphate [cytosol] + Mannotetraose [cytosol] | several | - | - | -
L-methionine transport via ABC system | ATP [cytosol] + H2O [cytosol] + L-Methionine [extracellular space] -> ADP [cytosol] + H+ [cytosol] + L-Methionine [cytosol] + Phosphate [cytosol] | several | - | WP_013434479.1 and WP_013434480.1 and WP_041753135.1 | -
Magnesium transport in/out via permease (no H+) | Magnesium [extracellular space] -> Magnesium [cytosol] | several | - | WP_041754951.1 | -
Manganese transport via ABC system | ATP [cytosol] + H2O [cytosol] + Mn2+ [extracellular space] -> ADP [cytosol] + H+ [cytosol] + Mn2+ [cytosol] + Phosphate [cytosol] | several | 3.6.3.35 | WP_013436144.1 | -
Manganese transport in via proton symport | H+ [extracellular space] + Mn2+ [extracellular space] -> H+ [cytosol] + Mn2+ [cytosol] | several | - | WP_041754470.1 | -
Nickel transport via ABC system | ATP [cytosol] + H2O [cytosol] + Nickel [extracellular space] -> ADP [cytosol] + H+ [cytosol] + Nickel [cytosol] + Phosphate [cytosol] | several | 3.6.3.24 | - | -
Nitrate transport in via proton symport | Nitrate [cytosol] + H+ [extracellular space] -> H+ [cytosol] + Nitrate [extracellular space] | several | - | - | -
O-antigen unit (O5) translocase | H+ [periplasm] + Undecaprenyl diphosphate galactose-rhamnose-mannose-abequose-acetyl [cytosol] -> H+ [cytosol] + Undecaprenyl diphosphate galactose-rhamnose-mannose-abequose-acetyl [periplasm] | several | - | - | -
O-antigen unit (O5) translocase | Undecaprenyl diphosphate galactose-rhamnose-mannose-abequose-acetyl [periplasm] -> Undecaprenyl diphosphate galactose-rhamnose-mannose-abequose-acetyl [extracellular space] | several | - | - | -
Octadecanoate transport via proton symport | H+ [periplasm] + Octadecanoate (n-C18:0) [periplasm] -> H+ [cytosol] + Octadecanoate (n-C18:0) [cytosol] | several | - | WP_013434851.1 | -
Octadecenoate transport via proton symport | H+ [periplasm] + Octadecenoate (n-C18:1) [periplasm] -> H+ [cytosol] + Octadecenoate (n-C18:1) [cytosol] | several | - | WP_013434851.1 | -
PACt2r | H+ [extracellular space] + Phenylacetic acid [extracellular space] <-> H+ [cytosol] + Phenylacetic acid [cytosol] | several | - | - | -
Pdima translocase | Phthiocerol dimycocerosate A (Mtb) [cytosol] -> Phthiocerol dimycocerosate A (Mtb) [extracellular space] | several | - | - | -
L phenylalanine reversible transport via proton symport | H+ [extracellular space] + L-Phenylalanine [extracellular space] <-> H+ [cytosol] + L-Phenylalanine [cytosol] | several | - | WP_013428435.1 | -
Phosphate transport via ABC system | ATP [cytosol] + H2O [cytosol] + Phosphate [extracellular space] -> ADP [cytosol] + H+ [cytosol] + 2 Phosphate [cytosol] | several | 3.6.3.27 | WP_013434614.1 and WP_013434615.1 and WP_013434616.1 and WP_041753193.1 | -
Sulfur diffusion | Sulfur [extracellular space] <-> Sulfur [cytosol] | several | - | none (spontaneous) | -
Thymine transport inout via proton symport | H+ [extracellular space] + Thymine [extracellular space] <-> H+ [cytosol] + Thymine [cytosol] | several | - | - | -
L tryptophan reversible transport via proton symport | H+ [extracellular space] + L-Tryptophan [extracellular space] <-> H+ [cytosol] + L-Tryptophan [cytosol] | several | - | WP_013428435.1 | -
L tyrosine reversible transport via proton symport | H+ [extracellular space] + L-Tyrosine [extracellular space] <-> H+ [cytosol] + L-Tyrosine [cytosol] | several | - | WP_013428435.1 | -
Zinc transport via ABC system | ATP [cytosol] + H2O [cytosol] + Zinc [extracellular space] -> ADP [cytosol] + H+ [cytosol] + Phosphate [cytosol] + Zinc [cytosol] | several | 3.6.3.5 | WP_013436144.1 | -

Genes: WP_013428435.1, WP_013433834.1, WP_013436290.1, WP_013436291.1, WP_041753848.1, WP_041754494.1, WP_013428509.1, WP_013428792.1, WP_041754951.1, WP_013429057.1, WP_013434101.1, WP_013434917.1, WP_013436353.1, WP_013436413.1, WP_041753882.1, WP_013428770.1, WP_041754350.1, WP_013428348.1, WP_013436039.1, WP_013436041.1, WP_041753372.1, WP_013428887.1, WP_013428888.1, WP_041755051.1, WP_013434327.1, WP_013434648.1, WP_013434649.1, WP_041753909.1, WP_041754047.1, WP_013435502.1, WP_013436778.1, WP_013434479.1, WP_013434480.1, WP_041753135.1, WP_013436144.1, WP_041754470.1, WP_013434851.1, WP_013434614.1, WP_013434615.1, WP_013434616.1, WP_041753193.1